ecYeastGEM_batch (ecModels, model): Reactions with no subsystem (part 4 of 21)
Organism: Saccharomyces cerevisiae S288C
4361 reactions and 1138 genes.

649. Phosphatidylinositol N-acetylglucosaminyltransferase subunit GPI19 (GPI-GlcNAc transferase complex subunit GPI19) (GPI-GnT subunit GPI19) (EC 2.4.1.198) (reversible) (No1)
   H+ [endoplasmic reticulum] + UDP [endoplasmic reticulum] + G00143 [endoplasmic reticulum] + 0.00018519 prot_P32363 [cytoplasm] + 0.00018519 prot_P46961 [cytoplasm] + 0.00018519 prot_P53306 [cytoplasm] + 0.00018519 prot_P53961 [cytoplasm] + 0.00018519 prot_P62651 [cytoplasm] + 0.00018519 prot_Q04082 [cytoplasm] -> UDP-N-acetyl-alpha-D-glucosamine [endoplasmic reticulum] + 1-phosphatidyl-1D-myo-inositol [endoplasmic reticulum]
   Genes: GPI19 and GPI1 and GPI15 and GPI2 and SPT14 and ERI1

650. UDP-N-acetyl-alpha-D-glucosamine transport (reversible)
   UDP-N-acetyl-alpha-D-glucosamine [Golgi] -> UDP-N-acetyl-alpha-D-glucosamine [cytoplasm]
   Note: NOTES: added after Gapfilling (PR #185); seed:rxn09342; unknown transporter

651. UDP-N-acetyl-alpha-D-glucosamine transport
   UDP-N-acetyl-alpha-D-glucosamine [cytoplasm] -> UDP-N-acetyl-alpha-D-glucosamine [Golgi]
   Note: NOTES: added after Gapfilling (PR #185); seed:rxn09342; unknown transporter

652. UDPglucose:dolichyl-phosphate beta-D-glucosyltransferase (No1)
   dolichyl phosphate [endoplasmic reticulum] + UDP-D-glucose [endoplasmic reticulum] + 0.00095785 prot_P40350 [cytoplasm] -> 2 H+ [endoplasmic reticulum] + UDP [endoplasmic reticulum] + Dolichyl beta-D-glucosyl phosphate [endoplasmic reticulum]
   Genes: ALG5

653. dolichyl beta-D-glucosyl phosphate:D-Glc-alpha-(1->3)-D-Glc-alpha-(1->3)-D-Man-alpha-(1->2)-D-Man-alpha-(1->2)-D-Man-alpha-(1->3)-[D-Man-alpha-(1->2)-D-Man-alpha-(1->3)-[D-Man-alpha-(1->2)-D-Man-alpha-(1->6)]-D-Man-alpha-(1->6)]-D-Man-beta-(1->4)-D-GlcNAc-beta-(1->4)-D-GlcNAc-diphosphodolichol alpha-1,2-glucosyltransferase (No1)
   H+ [endoplasmic reticulum] + Dolichyl beta-D-glucosyl phosphate [endoplasmic reticulum] + G10599 [endoplasmic reticulum] + 3.9179e-06 prot_P50076 [cytoplasm] -> dolichyl phosphate [endoplasmic reticulum] + G00008 [endoplasmic reticulum]
   Genes: DIE2

654. Dolichyl-diphosphate phosphohydrolase (reversible) (No1)
   dolichyl phosphate [endoplasmic reticulum] + phosphate [endoplasmic reticulum] + 7.2527e-08 prot_P53223 [cytoplasm] -> H+ [endoplasmic reticulum] + H2O [endoplasmic reticulum] + Dolichyl diphosphate [endoplasmic reticulum]
   Genes: CAX4

655. Dolichyl-diphosphate phosphohydrolase (No1)
   H+ [endoplasmic reticulum] + H2O [endoplasmic reticulum] + Dolichyl diphosphate [endoplasmic reticulum] + 7.2527e-08 prot_P53223 [cytoplasm] -> dolichyl phosphate [endoplasmic reticulum] + phosphate [endoplasmic reticulum]
   Genes: CAX4

656. dolichyl beta-D-glucosyl phosphate:D-Glc-alpha-(1->3)-D-Glc-alpha-(1->3)-D-Man-alpha-(1->2)-D-Man-alpha-(1->2)-D-Man-alpha-(1->3)-[D-Man-alpha-(1->2)-D-Man-alpha-(1->3)-[D-Man-alpha-(1->2)-D-Man-alpha-(1->6)]-D-Man-alpha-(1->6)]-D-Man-beta-(1->4)-D-GlcNAc-beta-(1->4)-D-GlcNAc-diphosphodolichol alpha-1,2-glucosyltransferase (reversible) (No1)
   dolichyl phosphate [endoplasmic reticulum] + G00008 [endoplasmic reticulum] + 3.9179e-06 prot_P50076 [cytoplasm] -> H+ [endoplasmic reticulum] + Dolichyl beta-D-glucosyl phosphate [endoplasmic reticulum] + G10599 [endoplasmic reticulum]
   Genes: DIE2

657. dolichyl beta-D-glucosyl phosphate:D-Man-alpha-(1->2)-D-Man-alpha-(1->2)-D-Man-alpha-(1->3)-[D-Man-alpha-(1->2)-D-Man-alpha-(1->3)-[D-Man-alpha-(1->2)-D-Man-alpha-(1->6)]-D-Man-alpha-(1->6)]-D-Man-beta-(1->4)-D-GlcNAc-beta-(1->4)-D-GlcNAc-diphosphodolichol alpha-1,3-glucosyltransferase (No1)
   H+ [endoplasmic reticulum] + Dolichyl beta-D-glucosyl phosphate [endoplasmic reticulum] + G00007 [endoplasmic reticulum] + 3.9179e-06 prot_Q12001 [cytoplasm] -> dolichyl phosphate [endoplasmic reticulum] + G10598 [endoplasmic reticulum]
   Genes: ALG6

658. Alpha-1,2-mannosyltransferase ALG9 (EC 2.4.1.259) (EC 2.4.1.261) (Asparagine-linked glycosylation protein 9) (Dol-P-Man:Man(6)GlcNAc(2)-PP-Dol alpha-1,2-mannosyltransferase) (Dol-P-Man:Man(8)GlcNAc(2)-PP-Dol alpha-1,2-mannosyltransferase) (reversible) (No1)
   dolichyl phosphate [endoplasmic reticulum] + G10596 [endoplasmic reticulum] + 3.9179e-06 prot_P53868 [cytoplasm] -> dolichyl D-mannosyl phosphate [endoplasmic reticulum] + G10595 [endoplasmic reticulum]
   Genes: ALG9

659. Alpha-1,2-mannosyltransferase ALG9 (EC 2.4.1.259) (EC 2.4.1.261) (Asparagine-linked glycosylation protein 9) (Dol-P-Man:Man(6)GlcNAc(2)-PP-Dol alpha-1,2-mannosyltransferase) (Dol-P-Man:Man(8)GlcNAc(2)-PP-Dol alpha-1,2-mannosyltransferase) (No1)
   dolichyl D-mannosyl phosphate [endoplasmic reticulum] + G10595 [endoplasmic reticulum] + 3.9179e-06 prot_P53868 [cytoplasm] -> dolichyl phosphate [endoplasmic reticulum] + G10596 [endoplasmic reticulum]
   Genes: ALG9

660. Alpha-1,2-mannosyltransferase ALG9 (EC 2.4.1.259) (EC 2.4.1.261) (Asparagine-linked glycosylation protein 9) (Dol-P-Man:Man(6)GlcNAc(2)-PP-Dol alpha-1,2-mannosyltransferase) (Dol-P-Man:Man(8)GlcNAc(2)-PP-Dol alpha-1,2-mannosyltransferase) (reversible) (No1)
   dolichyl phosphate [endoplasmic reticulum] + G00007 [endoplasmic reticulum] + 3.9179e-06 prot_P53868 [cytoplasm] -> dolichyl D-mannosyl phosphate [endoplasmic reticulum] + G10597 [endoplasmic reticulum]
   Genes: ALG9

661. Alpha-1,2-mannosyltransferase ALG9 (EC 2.4.1.259) (EC 2.4.1.261) (Asparagine-linked glycosylation protein 9) (Dol-P-Man:Man(6)GlcNAc(2)-PP-Dol alpha-1,2-mannosyltransferase) (Dol-P-Man:Man(8)GlcNAc(2)-PP-Dol alpha-1,2-mannosyltransferase) (No1)
   dolichyl D-mannosyl phosphate [endoplasmic reticulum] + G10597 [endoplasmic reticulum] + 3.9179e-06 prot_P53868 [cytoplasm] -> dolichyl phosphate [endoplasmic reticulum] + G00007 [endoplasmic reticulum]
   Genes: ALG9

662. Dol-P-Man:Man(7)GlcNAc(2)-PP-Dol alpha-1,6-mannosyltransferase (EC 2.4.1.260) (Asparagine-linked glycosylation protein 12) (Dolichyl-P-Man:Man(7)GlcNAc(2)-PP-dolichyl-alpha-1,6-mannosyltransferase) (Extracellular mutant protein 39) (Mannosyltransferase ALG12) (reversible) (No1)
   dolichyl phosphate [endoplasmic reticulum] + G10597 [endoplasmic reticulum] + 3.9179e-06 prot_P53730 [cytoplasm] -> dolichyl D-mannosyl phosphate [endoplasmic reticulum] + G10596 [endoplasmic reticulum]
   Genes: ALG12

663. Dol-P-Man:Man(7)GlcNAc(2)-PP-Dol alpha-1,6-mannosyltransferase (EC 2.4.1.260) (Asparagine-linked glycosylation protein 12) (Dolichyl-P-Man:Man(7)GlcNAc(2)-PP-dolichyl-alpha-1,6-mannosyltransferase) (Extracellular mutant protein 39) (Mannosyltransferase ALG12) (No1)
   dolichyl D-mannosyl phosphate [endoplasmic reticulum] + G10596 [endoplasmic reticulum] + 3.9179e-06 prot_P53730 [cytoplasm] -> dolichyl phosphate [endoplasmic reticulum] + G10597 [endoplasmic reticulum]
   Genes: ALG12

664. dolichyl beta-D-glucosyl phosphate:D-Man-alpha-(1->2)-D-Man-alpha-(1->2)-D-Man-alpha-(1->3)-[D-Man-alpha-(1->2)-D-Man-alpha-(1->3)-[D-Man-alpha-(1->2)-D-Man-alpha-(1->6)]-D-Man-alpha-(1->6)]-D-Man-beta-(1->4)-D-GlcNAc-beta-(1->4)-D-GlcNAc-diphosphodolichol alpha-1,3-glucosyltransferase (reversible) (No1)
   dolichyl phosphate [endoplasmic reticulum] + G10598 [endoplasmic reticulum] + 3.9179e-06 prot_Q12001 [cytoplasm] -> H+ [endoplasmic reticulum] + Dolichyl beta-D-glucosyl phosphate [endoplasmic reticulum] + G00007 [endoplasmic reticulum]
   Genes: ALG6

665. dolichyl beta-D-glucosyl phosphate:D-Glc-alpha-(1->3)-D-Man-alpha-(1->2)-D-Man-alpha-(1->2)-D-Man-alpha-(1->3)-[D-Man-alpha-(1->2)-D-Man-alpha-(1->3)-[D-Man-alpha-(1->2)-D-Man-alpha-(1->6)]-D-Man-alpha-(1->6)]-D-Man-beta-(1->4)-D-GlcNAc-beta-(1->4)-D-GlcNAc-diphosphodolichol alpha-1,3-glucosyltransferase (No1)
   H+ [endoplasmic reticulum] + Dolichyl beta-D-glucosyl phosphate [endoplasmic reticulum] + G10598 [endoplasmic reticulum] + 3.9179e-06 prot_P40351 [cytoplasm] -> dolichyl phosphate [endoplasmic reticulum] + G10599 [endoplasmic reticulum]
   Genes: ALG8

666. dolichyl beta-D-glucosyl phosphate:D-Glc-alpha-(1->3)-D-Man-alpha-(1->2)-D-Man-alpha-(1->2)-D-Man-alpha-(1->3)-[D-Man-alpha-(1->2)-D-Man-alpha-(1->3)-[D-Man-alpha-(1->2)-D-Man-alpha-(1->6)]-D-Man-alpha-(1->6)]-D-Man-beta-(1->4)-D-GlcNAc-beta-(1->4)-D-GlcNAc-diphosphodolichol alpha-1,3-glucosyltransferase (reversible) (No1)
   dolichyl phosphate [endoplasmic reticulum] + G10599 [endoplasmic reticulum] + 3.9179e-06 prot_P40351 [cytoplasm] -> H+ [endoplasmic reticulum] + Dolichyl beta-D-glucosyl phosphate [endoplasmic reticulum] + G10598 [endoplasmic reticulum]
   Genes: ALG8

667. UDPglucose:dolichyl-phosphate beta-D-glucosyltransferase (reversible) (No1)
   2 H+ [endoplasmic reticulum] + UDP [endoplasmic reticulum] + Dolichyl beta-D-glucosyl phosphate [endoplasmic reticulum] + 0.00018519 prot_P40350 [cytoplasm] -> dolichyl phosphate [endoplasmic reticulum] + UDP-D-glucose [endoplasmic reticulum]
   Genes: ALG5

668. GPI mannosyltransferase 4 (EC 2.4.1.-) (GPI mannosyltransferase IV) (GPI-MT-IV) (reversible) (No1)
   dolichyl phosphate [endoplasmic reticulum] + H+ [endoplasmic reticulum] + G00140 [endoplasmic reticulum] + 3.9179e-06 prot_Q04174 [cytoplasm] -> dolichyl D-mannosyl phosphate [endoplasmic reticulum] + G00149 [endoplasmic reticulum]
   Genes: SMP3

669. GPI mannosyltransferase 4 (EC 2.4.1.-) (GPI mannosyltransferase IV) (GPI-MT-IV) (No1)
   dolichyl D-mannosyl phosphate [endoplasmic reticulum] + G00149 [endoplasmic reticulum] + 3.9179e-06 prot_Q04174 [cytoplasm] -> dolichyl phosphate [endoplasmic reticulum] + H+ [endoplasmic reticulum] + G00140 [endoplasmic reticulum]
   Genes: SMP3

670. UDP-D-glucose transport (reversible)
   UDP-D-glucose [endoplasmic reticulum] -> UDP-D-glucose [cytoplasm]
   Note: NOTES: added after Gapfilling (PR #185); seed:rxn09353; unknown transporter

671. 1,6-beta-glucan synthase
   UDP-D-glucose [cytoplasm] -> (1->6)-beta-D-glucan [cell envelope] + H+ [cytoplasm] + UDP [cytoplasm]
   Genes: SKN1 or KRE6

672. carbohydrate pseudoreaction
   0.684535 (1->3)-beta-D-glucan [cell envelope] + 0.228715 (1->6)-beta-D-glucan [cell envelope] + 0.330522 glycogen [cytoplasm] + 0.650171 mannan [cytoplasm] + 0.126456 trehalose [cytoplasm] -> carbohydrate [cytoplasm]

673. UDP-D-glucose transport
   UDP-D-glucose [cytoplasm] -> UDP-D-glucose [endoplasmic reticulum]
   Note: NOTES: added after Gapfilling (PR #185); seed:rxn09353; unknown transporter

674. UDP-glucose:ergosterol glucosyltransferase (No1)
   ergosterol + UDP-D-glucose + 5.848e-07 prot_Q06321 -> ergosterol 3-beta-D-glucoside + H+ + UDP  (cytoplasm)
   Genes: ATG26

675. Dolichyl-diphosphooligosaccharide--protein glycosyltransferase subunit STT3 (Oligosaccharyl transferase subunit STT3) (EC 2.4.99.18) (reversible) (No1)
   H+ [endoplasmic reticulum] + Dolichyl diphosphate [endoplasmic reticulum] + G00009 [endoplasmic reticulum] + 0.024172 prot_P39007 [cytoplasm] -> Protein asparagine [endoplasmic reticulum] + G00008 [endoplasmic reticulum]
   Genes: STT3

676. Dolichyl-diphosphooligosaccharide--protein glycosyltransferase subunit STT3 (Oligosaccharyl transferase subunit STT3) (EC 2.4.99.18) (No1)
   Protein asparagine [endoplasmic reticulum] + G00008 [endoplasmic reticulum] + 0.024172 prot_P39007 [cytoplasm] -> H+ [endoplasmic reticulum] + Dolichyl diphosphate [endoplasmic reticulum] + G00009 [endoplasmic reticulum]
   Genes: STT3

677. Mannosyl-oligosaccharide glucosidase (EC 3.2.1.106) (Processing A-glucosidase I) (Glucosidase I) (No1)
   H2O [endoplasmic reticulum] + G00009 [endoplasmic reticulum] + 1.8218e-08 prot_P53008 [cytoplasm] -> G00171 [endoplasmic reticulum] + D-glucose [endoplasmic reticulum]
   Genes: CWH41

678. Glucosidase 2 subunit alpha (EC 3.2.1.84) (Alpha-glucosidase II subunit alpha) (Glucosidase II subunit alpha) (Reversal of TOR2 lethality protein 2) (No1)
   H2O [endoplasmic reticulum] + G00171 [endoplasmic reticulum] + 2.0024e-06 prot_P38138 [cytoplasm] -> D-glucose [endoplasmic reticulum] + G00010 [endoplasmic reticulum]
   Genes: ROT2

679. Glucosidase 2 subunit alpha (EC 3.2.1.84) (Alpha-glucosidase II subunit alpha) (Glucosidase II subunit alpha) (Reversal of TOR2 lethality protein 2) (reversible) (No1)
   D-glucose [endoplasmic reticulum] + G00010 [endoplasmic reticulum] + 2.0024e-06 prot_P38138 [cytoplasm] -> H2O [endoplasmic reticulum] + G00171 [endoplasmic reticulum]
   Genes: ROT2

680. Mannosyl-oligosaccharide glucosidase (EC 3.2.1.106) (Processing A-glucosidase I) (Glucosidase I) (reversible) (No1)
   G00171 [endoplasmic reticulum] + D-glucose [endoplasmic reticulum] + 1.8218e-08 prot_P53008 [cytoplasm] -> H2O [endoplasmic reticulum] + G00009 [endoplasmic reticulum]
   Genes: CWH41

681. Glucosidase 2 subunit alpha (EC 3.2.1.84) (Alpha-glucosidase II subunit alpha) (Glucosidase II subunit alpha) (Reversal of TOR2 lethality protein 2) (reversible) (No1)
   D-glucose [endoplasmic reticulum] + G00011 [endoplasmic reticulum] + 2.0024e-06 prot_P38138 [cytoplasm] -> H2O [endoplasmic reticulum] + G00010 [endoplasmic reticulum]
   Genes: ROT2

682. Glucosidase 2 subunit alpha (EC 3.2.1.84) (Alpha-glucosidase II subunit alpha) (Glucosidase II subunit alpha) (Reversal of TOR2 lethality protein 2) (No1)
   H2O [endoplasmic reticulum] + G00010 [endoplasmic reticulum] + 2.0024e-06 prot_P38138 [cytoplasm] -> D-glucose [endoplasmic reticulum] + G00011 [endoplasmic reticulum]
   Genes: ROT2

683. Endoplasmic reticulum mannosyl-oligosaccharide 1,2-alpha-mannosidase (EC 3.2.1.113) (ER alpha-1,2-mannosidase) (Man(9)-alpha-mannosidase) (arm)
   4 H2O + G00011 -> pmet_r_4271  (endoplasmic reticulum)
   Genes: MNS1 or MNL2

684. Endoplasmic reticulum mannosyl-oligosaccharide 1,2-alpha-mannosidase (EC 3.2.1.113) (ER alpha-1,2-mannosidase) (Man(9)-alpha-mannosidase) (No1)
   pmet_r_4271 [endoplasmic reticulum] + 3.2641e-05 prot_P32906 [cytoplasm] -> G00012 [endoplasmic reticulum] + 4 D-mannose [endoplasmic reticulum]
   Genes: MNS1

685. Endoplasmic reticulum mannosyl-oligosaccharide 1,2-alpha-mannosidase (EC 3.2.1.113) (ER alpha-1,2-mannosidase) (Man(9)-alpha-mannosidase) (reversible) (arm)
   G00012 + 4 D-mannose -> pmet_r_4271_REV  (endoplasmic reticulum)
   Genes: MNS1 or MNL2

686. Endoplasmic reticulum mannosyl-oligosaccharide 1,2-alpha-mannosidase (EC 3.2.1.113) (ER alpha-1,2-mannosidase) (Man(9)-alpha-mannosidase) (reversible) (No1)
   3.2641e-05 prot_P32906 [cytoplasm] + pmet_r_4271_REV [endoplasmic reticulum] -> 4 H2O [endoplasmic reticulum] + G00011 [endoplasmic reticulum]
   Genes: MNS1

687. alpha 1,2-mannosyloligosaccharide alpha-D-mannohydrolase (arm)
   H2O + G00011 -> pmet_r_4272  (endoplasmic reticulum)
   Genes: MNS1 or MNL2

688. alpha 1,2-mannosyloligosaccharide alpha-D-mannohydrolase (No1)
   3.2641e-05 prot_P32906 [cytoplasm] + pmet_r_4272 [endoplasmic reticulum] -> G10694 [endoplasmic reticulum] + D-mannose [endoplasmic reticulum]
   Genes: MNS1

689. Initiation-specific alpha-1,6-mannosyltransferase (EC 2.4.1.232) (Outer chain elongation protein 1) (No1)
   GDP-alpha-D-mannose [endoplasmic reticulum] + G10694 [endoplasmic reticulum] + 3.9179e-06 prot_P31755 [cytoplasm] -> H+ [endoplasmic reticulum] + GDP [endoplasmic reticulum] + G01813 [endoplasmic reticulum]
   Genes: OCH1

690. Initiation-specific alpha-1,6-mannosyltransferase (EC 2.4.1.232) (Outer chain elongation protein 1) (reversible) (No1)
   H+ [endoplasmic reticulum] + GDP [endoplasmic reticulum] + G01813 [endoplasmic reticulum] + 0.0001634 prot_P31755 [cytoplasm] -> GDP-alpha-D-mannose [endoplasmic reticulum] + G10694 [endoplasmic reticulum]
   Genes: OCH1

691. Alpha-1,3/1,6-mannosyltransferase ALG2 (EC 2.4.1.132) (EC 2.4.1.257) (Asparagine-linked glycosylation protein 2) (GDP-Man:Man(1)GlcNAc(2)-PP-Dol alpha-1,3-mannosyltransferase) (GDP-Man:Man(1)GlcNAc(2)-PP-dolichol mannosyltransferase) (GDP-Man:Man(2)GlcNAc(2)-PP-Dol alpha-1,6-mannosyltransferase) (No1)
   GDP-alpha-D-mannose [endoplasmic reticulum] + G00003 [endoplasmic reticulum] + 3.9179e-06 prot_P43636 [cytoplasm] -> H+ [endoplasmic reticulum] + GDP [endoplasmic reticulum] + G00004 [endoplasmic reticulum]
   Genes: ALG2

692. GDP-D-mannose:D-Man-alpha-(1->3)-D-Man-beta-(1->4)-D-GlcNAc-beta-(1->4)-D-GlcNAc-diphosphodolichol alpha-6-mannosyltransferase (No1)
   GDP-alpha-D-mannose [endoplasmic reticulum] + G00004 [endoplasmic reticulum] + 3.9179e-06 prot_P43636 [cytoplasm] -> H+ [endoplasmic reticulum] + GDP [endoplasmic reticulum] + G00005 [endoplasmic reticulum]
   Genes: ALG2

693. GDP-mannose:glycolipid 1,2-alpha-D-mannosyltransferase (No1)
   2 GDP-alpha-D-mannose [endoplasmic reticulum] + G00005 [endoplasmic reticulum] + 3.9179e-06 prot_P53954 [cytoplasm] -> 2 H+ [endoplasmic reticulum] + 2 GDP [endoplasmic reticulum] + G10526 [endoplasmic reticulum]
   Genes: ALG11

694. GDP-mannose:glycolipid 1,2-alpha-D-mannosyltransferase (No1)
   2 GDP-alpha-D-mannose [endoplasmic reticulum] + G10526 [endoplasmic reticulum] + 3.9179e-06 prot_P53954 [cytoplasm] -> 2 H+ [endoplasmic reticulum] + 2 GDP [endoplasmic reticulum] + G00006 [endoplasmic reticulum]
   Genes: ALG11

695. GDP-mannose:glycolipid 1,2-alpha-D-mannosyltransferase (reversible) (No1)
   2 H+ [endoplasmic reticulum] + 2 GDP [endoplasmic reticulum] + G00006 [endoplasmic reticulum] + 0.0003268 prot_P53954 [cytoplasm] -> 2 GDP-alpha-D-mannose [endoplasmic reticulum] + G10526 [endoplasmic reticulum]
   Genes: ALG11

696. GDP-mannose:glycolipid 1,2-alpha-D-mannosyltransferase (reversible) (No1)
   2 H+ [endoplasmic reticulum] + 2 GDP [endoplasmic reticulum] + G10526 [endoplasmic reticulum] + 0.0003268 prot_P53954 [cytoplasm] -> 2 GDP-alpha-D-mannose [endoplasmic reticulum] + G00005 [endoplasmic reticulum]
   Genes: ALG11

697. GDP-D-mannose:D-Man-alpha-(1->3)-D-Man-beta-(1->4)-D-GlcNAc-beta-(1->4)-D-GlcNAc-diphosphodolichol alpha-6-mannosyltransferase (reversible) (No1)
   H+ [endoplasmic reticulum] + GDP [endoplasmic reticulum] + G00005 [endoplasmic reticulum] + 0.0001634 prot_P43636 [cytoplasm] -> GDP-alpha-D-mannose [endoplasmic reticulum] + G00004 [endoplasmic reticulum]
   Genes: ALG2

698. Alpha-1,3/1,6-mannosyltransferase ALG2 (EC 2.4.1.132) (EC 2.4.1.257) (Asparagine-linked glycosylation protein 2) (GDP-Man:Man(1)GlcNAc(2)-PP-Dol alpha-1,3-mannosyltransferase) (GDP-Man:Man(1)GlcNAc(2)-PP-dolichol mannosyltransferase) (GDP-Man:Man(2)GlcNAc(2)-PP-Dol alpha-1,6-mannosyltransferase) (reversible) (No1)
   H+ [endoplasmic reticulum] + GDP [endoplasmic reticulum] + G00004 [endoplasmic reticulum] + 0.0001634 prot_P43636 [cytoplasm] -> GDP-alpha-D-mannose [endoplasmic reticulum] + G00003 [endoplasmic reticulum]
   Genes: ALG2

699. alpha 1,2-mannosyloligosaccharide alpha-D-mannohydrolase (reversible) (arm)
   G10694 + D-mannose -> pmet_r_4272_REV  (endoplasmic reticulum)
   Genes: MNS1 or MNL2

700. alpha 1,2-mannosyloligosaccharide alpha-D-mannohydrolase (reversible) (No1)
   3.2641e-05 prot_P32906 [cytoplasm] + pmet_r_4272_REV [endoplasmic reticulum] -> H2O [endoplasmic reticulum] + G00011 [endoplasmic reticulum]
   Genes: MNS1

701. alpha 1,2-mannosyloligosaccharide alpha-D-mannohydrolase (reversible) (No2)
   8.0985e-08 prot_Q12205 [cytoplasm] + pmet_r_4272_REV [endoplasmic reticulum] -> H2O [endoplasmic reticulum] + G00011 [endoplasmic reticulum]
   Genes: MNL2

702. alpha 1,2-mannosyloligosaccharide alpha-D-mannohydrolase (No2)
   8.0985e-08 prot_Q12205 [cytoplasm] + pmet_r_4272 [endoplasmic reticulum] -> G10694 [endoplasmic reticulum] + D-mannose [endoplasmic reticulum]
   Genes: MNL2

703. Endoplasmic reticulum mannosyl-oligosaccharide 1,2-alpha-mannosidase (EC 3.2.1.113) (ER alpha-1,2-mannosidase) (Man(9)-alpha-mannosidase) (reversible) (No2)
   8.0985e-08 prot_Q12205 [cytoplasm] + pmet_r_4271_REV [endoplasmic reticulum] -> 4 H2O [endoplasmic reticulum] + G00011 [endoplasmic reticulum]
   Genes: MNL2

704. Endoplasmic reticulum mannosyl-oligosaccharide 1,2-alpha-mannosidase (EC 3.2.1.113) (ER alpha-1,2-mannosidase) (Man(9)-alpha-mannosidase) (No2)
   pmet_r_4271 [endoplasmic reticulum] + 8.0985e-08 prot_Q12205 [cytoplasm] -> G00012 [endoplasmic reticulum] + 4 D-mannose [endoplasmic reticulum]
   Genes: MNL2

705. UTP/UMP antiport
   2 H+ [cytoplasm] + UMP [mitochondrion] + UTP [cytoplasm] -> 2 H+ [mitochondrion] + UMP [cytoplasm] + UTP [mitochondrion]
   Genes: RIM2

706. water diffusion
   H2O [extracellular] -> H2O [cytoplasm]
   Genes: AQY2 or AQY1

707. 4-amino-5-hydroxymethyl-2-methylpyrimidine synthetase
   5'-phosphoribosyl-5-aminoimidazole -> 4-amino-5-hydroxymethyl-2-methylpyrimidine + glycolaldehyde + H+ + phosphate  (cytoplasm)
   Genes: THI5
   Note: NOTES: model.S(601,2491) curated (PR #222)

708. 5'-nucleotidase (AMP)
   AMP + H2O -> adenosine + phosphate  (cytoplasm)

709. acetylcarnitine transport
   O-acetylcarnitine [peroxisome] -> O-acetylcarnitine [cytoplasm]

710. carnithine-acetylcarnithine carrier
   (R)-carnitine [mitochondrion] + O-acetylcarnitine [cytoplasm] -> (R)-carnitine [cytoplasm] + O-acetylcarnitine [mitochondrion]
   Genes: CRC1

711. carnitine transport
   (R)-carnitine [cytoplasm] -> (R)-carnitine [peroxisome]

712. carnitine-acetylcarnitine carrier
   (R)-carnitine [cytoplasm] + O-acetylcarnitine [peroxisome] -> (R)-carnitine [peroxisome] + O-acetylcarnitine [cytoplasm]

713. O-acetylcarnintine transport into mitochondria
   O-acetylcarnitine [cytoplasm] -> O-acetylcarnitine [mitochondrion]
   Genes: CRC1

714. L-carnitine transport (reversible)
   (R)-carnitine [cytoplasm] -> (R)-carnitine [extracellular]
   Genes: AGP2

715. L-carnitine transport
   (R)-carnitine [extracellular] -> (R)-carnitine [cytoplasm]
   Genes: AGP2

716. ADP transport
   ADP [cytoplasm] -> ADP [nucleus]

717. ADP transport
   ADP [cytoplasm] -> ADP [endoplasmic reticulum]

718. AMP transport
   AMP [nucleus] -> AMP [cytoplasm]

719. ATP diffusion
   ATP [cytoplasm] -> ATP [nucleus]

720. ATP transport
   ATP [cytoplasm] -> ATP [endoplasmic reticulum]

721. bicarbonate formation
   CO2 + H2O -> bicarbonate + H+  (mitochondrion)

722. bicarbonate formation (reversible)
   bicarbonate + H+ -> CO2 + H2O  (mitochondrion)

723. bicarbonate formation
   CO2 + H2O -> bicarbonate + H+  (nucleus)

724. bicarbonate formation (reversible)
   bicarbonate + H+ -> CO2 + H2O  (nucleus)

725. bicarbonate transport (reversible)
   bicarbonate [nucleus] -> bicarbonate [cytoplasm]

726. bicarbonate transport
   bicarbonate [cytoplasm] -> bicarbonate [nucleus]

727. ATP:L-threonyl,bicarbonate adenylyltransferase (No1)
   ATP + bicarbonate + L-threonine + 1.1384e-05 prot_P32579 -> diphosphate + H2O + L-Threonylcarbamoyladenylate  (cytoplasm)
   Genes: SUA5

728. bicarbonate formation (reversible) (No1)
   bicarbonate + H+ + 2.9551e-10 prot_P53615 -> CO2 + H2O  (cytoplasm)
   Genes: NCE103

729. bicarbonate formation
   CO2 + H2O -> bicarbonate + H+  (extracellular)

730. bicarbonate formation (reversible)
   bicarbonate + H+ -> CO2 + H2O  (extracellular)

731. chorismate pyruvate lyase
   chorismate -> 4-hydroxybenzoate + pyruvate  (cytoplasm)

732. CMP nucleosidase
   CMP + H2O -> cytosine + ribose-5-phosphate  (cytoplasm)

733. CO2 transport
   CO2 [cytoplasm] -> CO2 [endoplasmic reticulum]

734. CO2 transport
   CO2 [nucleus] -> CO2 [cytoplasm]

735. CO2 transport
   CO2 [cytoplasm] -> CO2 [peroxisome]

736. CO2 transport
   CO2 [cytoplasm] -> CO2 [mitochondrion]

737. CO2 transport
   CO2 [cytoplasm] -> CO2 [extracellular]

738. coenzyme A transport
   CoA [cytoplasm] -> CoA [endoplasmic reticulum]

739. coenzyme A transport
   CoA [cytoplasm] -> CoA [nucleus]

740. coenzyme A transport
   CoA [peroxisome] -> CoA [cytoplasm]

741. cytidylate kinase (CMP)
   ATP + CMP -> ADP + CDP  (cytoplasm)

742. CDP transport
   CDP [cytoplasm] -> CDP [nucleus]

743. CDP transport (reversible)
   CDP [nucleus] -> CDP [cytoplasm]

744. CDP transport, cytoplasm-ER membrane
   CDP [cytoplasm] -> CDP [endoplasmic reticulum membrane]

745. CDP transport, cytoplasm-ER membrane (reversible)
   CDP [endoplasmic reticulum membrane] -> CDP [cytoplasm]

746. ATP deamination
   ATP + H+ + H2O -> ammonium + ITP  (cytoplasm)

747. ADP deamination
   ADP + H+ + H2O -> ammonium + IDP  (cytoplasm)

748. deoxyadenosine transport
   2'-deoxyadenosine [extracellular] -> 2'-deoxyadenosine [cytoplasm]

749. deoxycytidine transport
   deoxycytidine [extracellular] -> deoxycytidine [cytoplasm]

750. deoxyguanosine transport
   2'-deoxyguanosine [extracellular] -> 2'-deoxyguanosine [cytoplasm]

751. deoxyinosine transport
   2'-deoxyinosine [extracellular] -> 2'-deoxyinosine [cytoplasm]

752. deoxyuridine transport
   2'-deoxyuridine [extracellular] -> 2'-deoxyuridine [cytoplasm]
   Genes: FUI1

753. deoxyuridine kinase (ATP:deoxyuridine)
   2'-deoxyuridine + ATP -> ADP + dUMP + H+  (cytoplasm)

754. 5'-nucleotidase (dUMP)
   dUMP + H2O -> 2'-deoxyuridine + phosphate  (cytoplasm)

755. dUMP transport
   dUMP [cytoplasm] -> dUMP [nucleus]

756. dUMP transport (reversible)
   dUMP [nucleus] -> dUMP [cytoplasm]

757. dephospho-CoA kinase
   3'-dephospho-CoA + ATP -> ADP + CoA + H+  (cytoplasm)

758. dihydroneopterin triphosphate pyrophosphatase
   7,8-dihydroneopterin 3'-triphosphate + H2O -> 7,8-dihydroneopterin 3'-phosphate + diphosphate + H+  (cytoplasm)

759. dihydroneopterin monophosphate dephosphorylase (No1)
   7,8-dihydroneopterin 3'-phosphate + H2O + 7.2527e-08 prot_Q12154 -> 7,8-dihydroneopterin + phosphate  (cytoplasm)
   Genes: GET3

760. dhnpt transport
   7,8-dihydroneopterin [cytoplasm] -> 7,8-dihydroneopterin [mitochondrion]

761. dhnpt transport (reversible)
   7,8-dihydroneopterin [mitochondrion] -> 7,8-dihydroneopterin [cytoplasm]

762. diphosphate transport
   diphosphate [cytoplasm] -> diphosphate [peroxisome]

763. formate transport
   formate [mitochondrion] -> formate [cytoplasm]

764. formate transport (reversible)
   formate [cytoplasm] -> formate [extracellular]
   Genes: AQR1

765. formate transport
   formate [extracellular] -> formate [cytoplasm]
   Genes: AQR1

766. fructose-1-phosphate kinase
   ATP + D-fructose 1-phosphate -> ADP + D-fructose 1,6-bisphosphate + H+  (cytoplasm)

767. GDP transport
   GDP [Golgi] -> GDP [cytoplasm]

768. GDP transport
   GDP [cytoplasm] -> GDP [nucleus]

769. guanosine transport
   guanosine [extracellular] -> guanosine [cytoplasm]

770. guanosine kinase
   ATP + guanosine -> ADP + GMP + H+  (cytoplasm)

771. 5'-nucleotidase (GMP)
   GMP + H2O -> guanosine + phosphate  (cytoplasm)
   Genes: PHM8

772. guanosine transport
   guanosine [cytoplasm] -> guanosine [mitochondrion]

773. GMP transport via proton symport (reversible)
   GMP [cytoplasm] + H+ [cytoplasm] -> H+ [extracellular] + GMP [extracellular]
   Note: NOTES: added after the Biolog update (PR #149); seed:rxn05471;GMP_P Source

774. GMP transport via proton symport
   H+ [extracellular] + GMP [extracellular] -> GMP [cytoplasm] + H+ [cytoplasm]
   Note: NOTES: added after the Biolog update (PR #149); seed:rxn05471;GMP_P Source

775. H+ diffusion
   H+ [extracellular] -> H+ [cytoplasm]

776. H+ diffusion
   H+ [cytoplasm] -> H+ [endoplasmic reticulum]

777. H+ diffusion
   H+ [cytoplasm] -> H+ [Golgi]

778. H+ diffusion
   H+ [cytoplasm] -> H+ [lipid particle]

779. H+ diffusion
   H+ [cytoplasm] -> H+ [nucleus]

780. H+ diffusion
   H+ [cytoplasm] -> H+ [peroxisome]

781. H+ diffusion
   H+ [cytoplasm] -> H+ [vacuole]

782. hydrogen peroxide transport
   hydrogen peroxide [cytoplasm] -> hydrogen peroxide [nucleus]

783. inosine transport
   inosine [extracellular] -> inosine [cytoplasm]

784. insosine kinase
   ATP + inosine -> ADP + H+ + IMP  (cytoplasm)

785. L-1-pyrroline-3-hydroxy-5-carboxylate spontaneous conversion to L-4-hydroxyglutamate semialdehyde
   1-pyrroline-3-hydroxy-5-carboxylic acid + H+ + H2O -> L-4-hydroxyglutamic semialdehyde  (mitochondrion)

786. L-2-amino-3-oxobutanoate decarboxylation (spontaneous)
   H+ + L-2-amino-3-oxobutanoate -> aminoacetone + CO2  (cytoplasm)

787. Aminoacetone:oxygen oxidoreductase(deaminating)(flavin-containing)
   aminoacetone + H2O + oxygen -> ammonium + hydrogen peroxide + methylglyoxal  (cytoplasm)

788. L-carnitine transport
   (R)-carnitine [mitochondrion] -> (R)-carnitine [cytoplasm]
   Genes: CRC1

789. L-isoleucine transport
   L-isoleucine [mitochondrion] -> L-isoleucine [cytoplasm]

790. L-isoleucine transport
   H+ [vacuole] + L-isoleucine [cytoplasm] -> H+ [cytoplasm] + L-isoleucine [vacuole]
   Genes: AVT1

791. L-isoleucine transport (reversible)
   H+ [cytoplasm] + L-isoleucine [cytoplasm] -> H+ [extracellular] + L-isoleucine [extracellular]
   Genes: BAP2 or TAT1 or AGP1 or BAP3 or GAP1

792. L-isoleucine transport
   H+ [extracellular] + L-isoleucine [extracellular] -> H+ [cytoplasm] + L-isoleucine [cytoplasm]
   Genes: BAP2 or TAT1 or AGP1 or BAP3 or GAP1

793. NADPH transport
   NADPH [cytoplasm] -> NADPH [endoplasmic reticulum]

794. NH3 transport
   ammonium [cytoplasm] -> ammonium [mitochondrion]

795. NMN transport
   NMN [extracellular] -> NMN [cytoplasm]

796. NMN transport
   NMN [cytoplasm] -> NMN [nucleus]

797. NMN transport (reversible)
   NMN [nucleus] -> NMN [cytoplasm]

798. NMN transport
   NMN [cytoplasm] -> NMN [peroxisome]

799. NMN transport (reversible)
   NMN [peroxisome] -> NMN [cytoplasm]

800. O2 transport
   oxygen [cytoplasm] -> oxygen [endoplasmic reticulum]

801. O2 transport
   oxygen [cytoplasm] -> oxygen [mitochondrion]

802. O2 transport
   oxygen [extracellular] -> oxygen [cytoplasm]

803. O2 transport
   oxygen [cytoplasm] -> oxygen [peroxisome]

804. oxidized glutathione uniport
   glutathione disulfide [extracellular] -> glutathione disulfide [cytoplasm]
   Genes: OPT1

805. phosphate transport
   phosphate [cytoplasm] -> phosphate [vacuole]
   Genes: PHO91

806. pyrimidine phosphatase
   5-amino-6-(5-phosphoribitylamino)uracil + H2O -> 5-amino-6-(D-ribitylamino)uracil + phosphate  (cytoplasm)

807. pyrophosphate transport
   diphosphate [cytoplasm] -> diphosphate [mitochondrion]

808. riboflavin transport
   riboflavin [extracellular] -> riboflavin [cytoplasm]
   Genes: MCH5

809. ribose transporter
   D-ribose [extracellular] -> D-ribose [cytoplasm]
   Genes: HXT7 or HXT4

810. thiamine-phosphate kinase
   ATP + TMP -> ADP + TDP  (cytoplasm)

811. thiamine diphosphate transport
   TDP [cytoplasm] -> TDP [mitochondrion]
   Genes: TPC1

812. water diffusion
   H2O [cytoplasm] -> H2O [endoplasmic reticulum]
   Genes: AQY2 or AQY1

813. water diffusion
   H2O [cytoplasm] -> H2O [Golgi]

814. water diffusion
   H2O [cytoplasm] -> H2O [mitochondrion]

815. water diffusion
   H2O [cytoplasm] -> H2O [nucleus]

816. water diffusion
   H2O [cytoplasm] -> H2O [peroxisome]

817. water diffusion
   H2O [cytoplasm] -> H2O [vacuole]

818. xanthosine transport
   xanthosine [extracellular] -> xanthosine [cytoplasm]

819. coenzyme A: cytoplasm to LP
   CoA [cytoplasm] -> CoA [lipid particle]
   Note: NOTES: MetaNetX ID curated (PR #220)

820. proton leak
   H+ [cytoplasm] -> H+ [mitochondrion]

821. H+ transport, cytoplasm-ER membrane
   H+ [cytoplasm] -> H+ [endoplasmic reticulum membrane]

822. H2O transport, cytoplasm-ER membrane
   H2O [cytoplasm] -> H2O [endoplasmic reticulum membrane]
   Genes: AQY2 or AQY1

823. CO2 transport, cytoplasm-ER membrane
   CO2 [cytoplasm] -> CO2 [endoplasmic reticulum membrane]

824. coenzyme A transport, cytoplasm-ER membrane
   CoA [cytoplasm] -> CoA [endoplasmic reticulum membrane]

825. NADPH transport, cytoplasm-ER membrane
   NADPH [cytoplasm] -> NADPH [endoplasmic reticulum membrane]

826. O2 transport, cytoplasm-ER membrane
   oxygen [cytoplasm] -> oxygen [endoplasmic reticulum membrane]

827. NADH transport, cytoplasm-ER membrane
   NADH [cytoplasm] -> NADH [endoplasmic reticulum membrane]

828. NAD transport, cytoplasm-ER membrane
   NAD [cytoplasm] -> NAD [endoplasmic reticulum membrane]

829. diphosphate transport, cytoplasm-ER membrane
   diphosphate [cytoplasm] -> diphosphate [endoplasmic reticulum membrane]

830. phosphate transport, cytoplasm-ER membrane
   phosphate [cytoplasm] -> phosphate [endoplasmic reticulum membrane]

831. CMP transport, cytoplasm-ER membrane
   CMP [cytoplasm] -> CMP [endoplasmic reticulum membrane]

832. ATP transport, cytoplasm-ER membrane
   ATP [cytoplasm] -> ATP [endoplasmic reticulum membrane]

833. AMP transport, cytoplasm-ER membrane
   AMP [cytoplasm] -> AMP [endoplasmic reticulum membrane]

834. NADPH transport, cytoplasm-lipid particle
   NADPH [cytoplasm] -> NADPH [lipid particle]

835. ATP transport, cytoplasm-lipid particle
   ATP [cytoplasm] -> ATP [lipid particle]

836. AMP transport, cytoplasm-lipid particle
   AMP [cytoplasm] -> AMP [lipid particle]

837. diphosphate transport, cytoplasm-lipid particle
   diphosphate [cytoplasm] -> diphosphate [lipid particle]

838. H2O transport, cytoplasm-lipid particle
   H2O [cytoplasm] -> H2O [lipid particle]

839. ATP transport, cytoplasm-cell envelope
   ATP [cytoplasm] -> ATP [cell envelope]

840. ADP transport, cytoplasm-cell envelope
   ADP [cytoplasm] -> ADP [cell envelope]

841. H+ transport, cytoplasm-cell envelope
   H+ [cytoplasm] -> H+ [cell envelope]

842. H2O transport, cytoplasm-cell envelope
   H2O [cytoplasm] -> H2O [cell envelope]
   Genes: AQY2 or YLL053C or AQY1

843. phosphate transport, cytoplasm-cell envelope
   phosphate [cytoplasm] -> phosphate [cell envelope]
   Genes: PHO87 or PHO90 or PHO84

844. H2O transport, cytoplasm-vacuolar membrane
   H2O [cytoplasm] -> H2O [vacuolar membrane]

845. phosphate transport, cytoplasm-vacuolar membrane
   phosphate [cytoplasm] -> phosphate [vacuolar membrane]
   Genes: PHO91

846. H+ transport, cytoplasm-vacuolar membrane
   H+ [cytoplasm] -> H+ [vacuolar membrane]

847. ATP transport, cytoplasm-vacuolar membrane
   ATP [cytoplasm] -> ATP [vacuolar membrane]

848. ADP transport, cytoplasm-vacuolar membrane
   ADP [cytoplasm] -> ADP [vacuolar membrane]

849. carbon dioxide transport, cytoplasm-vacuolar membrane
   CO2 [cytoplasm] -> CO2 [vacuolar membrane]

850. H2O transport, cytoplasm-Golgi membrane
   H2O [cytoplasm] -> H2O [Golgi membrane]

851. phosphate transport, cytoplasm-Golgi membrane
   phosphate [cytoplasm] -> phosphate [Golgi membrane]

852. H+ transport, cytoplasm-Golgi membrane
   H+ [cytoplasm] -> H+ [Golgi membrane]

853. carbon dioxide transport, cytoplasm-Golgi membrane
   CO2 [cytoplasm] -> CO2 [Golgi membrane]

854. ATP transport, cytoplasm-Golgi membrane
   ATP [cytoplasm] -> ATP [Golgi membrane]

855. ADP transport, cytoplasm-Golgi membrane
   ADP [cytoplasm] -> ADP [Golgi membrane]

856. H2O transport, cytoplasm-mitochondrial membrane
   H2O [cytoplasm] -> H2O [mitochondrial membrane]

857. carbon dioxide transport, cytoplasm-mitochondrial membrane
   CO2 [cytoplasm] -> CO2 [mitochondrial membrane]

858. coenzyme A transport, mitochondrial membrane-cytoplasm
   CoA [mitochondrial membrane] -> CoA [cytoplasm]
   Genes: LEU5

859. phosphate transport, ER-ER membrane
   phosphate [endoplasmic reticulum] -> phosphate [endoplasmic reticulum membrane]

860. H+ transport, mitochondrion-mitochondrial membrane
   H+ [mitochondrion] -> H+ [mitochondrial membrane]

861. CMP transport, mitochondrion-mitochondrial membrane
   CMP [mitochondrion] -> CMP [mitochondrial membrane]
   Genes: RIM2

862. phosphate transport, mitochondrion-mitochondrial membrane
   phosphate [mitochondrion] -> phosphate [mitochondrial membrane]
   Genes: PIC2 or MIR1 or DIC1

863. diphosphate transport, mitochondrion-mitochondrial membrane
   diphosphate [mitochondrion] -> diphosphate [mitochondrial membrane]

864. non-growth associated maintenance reaction
   ATP + H2O -> ADP + H+ + phosphate  (cytoplasm)

865. phytosphingosine [endoplasmic reticulum] SLIME rxn
   phytosphingosine [endoplasmic reticulum] -> 0.317513 long-chain base backbone [endoplasmic reticulum] + 0.284483 C18:0 chain [cytoplasm]
   Note: NOTES: pseudo-reaction part of the SLIMEr formalism (PR #112); units in mg/gDWh

866. long-chain base transport
   long-chain base backbone [endoplasmic reticulum] -> long-chain base backbone [cytoplasm]
   Note: NOTES: pseudo-reaction part of the SLIMEr formalism (PR #112); units in mg/gDWh

867. lipid chain pseudoreaction
   0.0073947 C16:0 chain + 0.0217019 C16:1 chain + 0.0020726 C18:0 chain + 0.00796243 C18:1 chain -> lipid chain  (cytoplasm)
   Note: NOTES: pseudo-reaction part of the SLIMEr formalism (PR #112); units in mg/gDWh

868. lipid pseudoreaction - merge
   lipid backbone + lipid chain -> lipid  (cytoplasm)
   Note: NOTES: pseudo-reaction part of the SLIMEr formalism (PR #112); units in mg/gDWh

869. phytosphingosine 1-phosphate [endoplasmic reticulum] SLIME rxn
   phytosphingosine 1-phosphate [endoplasmic reticulum] -> 0.397493 long-chain base phosphate backbone [endoplasmic reticulum] + 0.284483 C18:0 chain [cytoplasm]
   Note: NOTES: pseudo-reaction part of the SLIMEr formalism (PR #112); units in mg/gDWh

870. long-chain base phosphate transport
   long-chain base phosphate backbone [endoplasmic reticulum] -> long-chain base phosphate backbone [cytoplasm]
   Note: NOTES: pseudo-reaction part of the SLIMEr formalism (PR #112); units in mg/gDWh

871. sphinganine [endoplasmic reticulum] SLIME rxn
   sphinganine [endoplasmic reticulum] -> 0.302521 long-chain base backbone [endoplasmic reticulum] + 0.284483 C18:0 chain [cytoplasm]
   Note: NOTES: pseudo-reaction part of the SLIMEr formalism (PR #112); units in mg/gDWh

872. sphinganine 1-phosphate [endoplasmic reticulum] SLIME rxn
   sphinganine 1-phosphate [endoplasmic reticulum] -> 0.380485 long-chain base phosphate backbone [endoplasmic reticulum] + 0.284483 C18:0 chain [cytoplasm]
   Note: NOTES: pseudo-reaction part of the SLIMEr formalism (PR #112); units in mg/gDWh